Phenylacetate degradation in Corynebacterium efficiens YS-314

Class: Aromatic compound metabolism. Proteins placed by automatic annotation (unreviewed entries).

Member: phenylacetate--CoA ligase (EC 6.2.1.30). Genes: Q8FRU5
  2-phenylacetate + ATP + CoA = phenylacetyl-CoA + AMP + diphosphate [RHEA:20956]
